Organism: Oryza glaberrima
Source: OglaberrimaCyc enzyme list, placed on PMN pathways by enzyme name (computationally predicted pathway/genome database)

Reaction steps:
1. chorismate => prephenate (EC 5.4.99.5)
   enzyme: chorismate mutase, encoded by ORGLA08G0141500, ORGLA02G0056700, ORGLA01G0260400, ORGLA12G0203300
2. prephenate + L-glutamate <=> L-arogenate + 2-oxoglutarate (EC 2.6.1.79)
   no enzyme is linked to this step in the database
3. L-arogenate + NADP+ => L-tyrosine + CO2 + NADPH (EC 1.3.1.78)
   enzyme: arogenate dehydrogenase, encoded by ORGLA06G0226700, ORGLA06G0226900, ORGLA06G0147500

Genes (7): ORGLA08G0141500, ORGLA02G0056700, ORGLA01G0260400, ORGLA12G0203300, ORGLA06G0226700, ORGLA06G0226900, ORGLA06G0147500

Pathway name: L-tyrosine biosynthesis II

Identifier: PWY-3461
Synonyms: pretyrosine pathway
Pathway class: L-tyrosine Biosynthesis
Part of: superpathway of L-phenylalanine and L-tyrosine biosynthesis
Linked pathways: chorismate -> chorismate biosynthesis I
Evidence in the reference record: computational

Summary (from the reference record of this pathway):
The three aromatic amino acids, tryptophan, tyrosine, and phenylalanine, derived from the common precursor chorismate, are not only constituents of proteins but also precursors of many secondary metabolites found in plants. There are two possible routes to synthesize tyrosine from the intermediate prephenate: via arogenate by the activity of prephenate aminotransferase or via p-hydroxyphenylpyruvate by the activity of prephenate dehydrogenase. The p-hydroxyphenylpyruvate route has been confirmed in many microorganisms including E.coli and yeast. However, compiling evidence suggests that many plants employ the arogenate route. The alternative p-hydroxyphenylpyruvate route cannot be completely ruled out for plants based on the facts: 1) early studies detected prephenate dehydrogenase activity in mung bean shoots[PMID 4379953], 2) the Arabidopsis arogenate dehydrogenase TyrAAT2 presents a weak prephenate dehydrogenase activity[PMID 12354106], even though the high Km for prephenate and low specific activity of prephenate dehydrogenase reaction indicates the reaction is unlikely physiologically significant. The two alternative routes have been reported co-exist in many other microorganisms. Arogenate is the branch-point and the immediate precursor for the synthesis of both tyrosine and phenylalanine. Arogenate dehydrogenase is the key enzyme channeling arogenate towards tyrosine synthesis. Its activity is strongly feedback inhibited by tyrosine. The Arabidopsis arogenate dehydrogenase is strictly NADP-dependent, whereas the maize enzyme is strictly NAD-dependent[PMID 12354106].
